# ORGLA02G0226700 targets (part 7 of 15)

Organism: Oryza glaberrima
Source: PlantRegMap

Genes with the motif in their promoter, continued:
ORGLA02G0224800, ORGLA02G0224900, ORGLA02G0225100, ORGLA02G0225200, ORGLA02G0225400, ORGLA02G0225800, ORGLA02G0226300, ORGLA02G0226400, ORGLA02G0226500, ORGLA02G0226600, ORGLA02G0226700, ORGLA02G0226800, ORGLA02G0226900, ORGLA02G0227000, ORGLA02G0227200, ORGLA02G0227500, ORGLA02G0227600, ORGLA02G0227700, ORGLA02G0228000, ORGLA02G0228100, ORGLA02G0228200, ORGLA02G0228300, ORGLA02G0228600, ORGLA02G0228800, ORGLA02G0228900,
ORGLA02G0229000, ORGLA02G0229100, ORGLA02G0229500, ORGLA02G0229700, ORGLA02G0230000, ORGLA02G0230500, ORGLA02G0230800, ORGLA02G0230900, ORGLA02G0231500, ORGLA02G0231600, ORGLA02G0231700, ORGLA02G0231800, ORGLA02G0231900, ORGLA02G0232100, ORGLA02G0232200, ORGLA02G0232300, ORGLA02G0232500, ORGLA02G0232600, ORGLA02G0232700, ORGLA02G0233000, ORGLA02G0233200, ORGLA02G0233400, ORGLA02G0233500, ORGLA02G0233700, ORGLA02G0234000,
ORGLA02G0234300, ORGLA02G0234400, ORGLA02G0234600, ORGLA02G0235100, ORGLA02G0235200, ORGLA02G0235500, ORGLA02G0235800, ORGLA02G0236100, ORGLA02G0236300, ORGLA02G0236600, ORGLA02G0236700, ORGLA02G0236900, ORGLA02G0237000, ORGLA02G0237100, ORGLA02G0237200, ORGLA02G0237400, ORGLA02G0237500, ORGLA02G0237800, ORGLA02G0238100, ORGLA02G0238200, ORGLA02G0238300, ORGLA02G0238700, ORGLA02G0238800, ORGLA02G0239100, ORGLA02G0239200,
ORGLA02G0239300, ORGLA02G0239700, ORGLA02G0239800, ORGLA02G0239900, ORGLA02G0240300, ORGLA02G0240500, ORGLA02G0240700, ORGLA02G0240800, ORGLA02G0240900, ORGLA02G0241000, ORGLA02G0241400, ORGLA02G0241500, ORGLA02G0241600, ORGLA02G0241900, ORGLA02G0242100, ORGLA02G0242200, ORGLA02G0243000, ORGLA02G0243100, ORGLA02G0243300, ORGLA02G0243400, ORGLA02G0243500, ORGLA02G0243700, ORGLA02G0244000, ORGLA02G0244100, ORGLA02G0244300,
ORGLA02G0244400, ORGLA02G0244500, ORGLA02G0244600, ORGLA02G0244700, ORGLA02G0244800, ORGLA02G0244900, ORGLA02G0245100, ORGLA02G0245200, ORGLA02G0245800, ORGLA02G0246000, ORGLA02G0246200, ORGLA02G0246400, ORGLA02G0246500, ORGLA02G0246700, ORGLA02G0246900, ORGLA02G0247200, ORGLA02G0247300, ORGLA02G0247400, ORGLA02G0247500, ORGLA02G0247600, ORGLA02G0247800, ORGLA02G0247900, ORGLA02G0248400, ORGLA02G0248500, ORGLA02G0248600,
ORGLA02G0248700, ORGLA02G0248800, ORGLA02G0248900, ORGLA02G0249000, ORGLA02G0249200, ORGLA02G0249300, ORGLA02G0249400, ORGLA02G0249500, ORGLA02G0249600, ORGLA02G0250200, ORGLA02G0250400, ORGLA02G0250500, ORGLA02G0250900, ORGLA02G0251000, ORGLA02G0251200, ORGLA02G0251400, ORGLA02G0251500, ORGLA02G0251900, ORGLA02G0252000, ORGLA02G0252200, ORGLA02G0252500, ORGLA02G0252600, ORGLA02G0252700, ORGLA02G0252800, ORGLA02G0252900,
ORGLA02G0253200, ORGLA02G0253400, ORGLA02G0253600, ORGLA02G0253700, ORGLA02G0253800, ORGLA02G0253900, ORGLA02G0254100, ORGLA02G0254200, ORGLA02G0254300, ORGLA02G0254400, ORGLA02G0254600, ORGLA02G0254700, ORGLA02G0255000, ORGLA02G0255200, ORGLA02G0255300, ORGLA02G0255400, ORGLA02G0255600, ORGLA02G0255800, ORGLA02G0255900, ORGLA02G0256000, ORGLA02G0256200, ORGLA02G0256300, ORGLA02G0256900, ORGLA02G0257000, ORGLA02G0257300,
ORGLA02G0257600, ORGLA02G0257800, ORGLA02G0257900, ORGLA02G0258000, ORGLA02G0258100, ORGLA02G0258200, ORGLA02G0258300, ORGLA02G0258400, ORGLA02G0258500, ORGLA02G0258600, ORGLA02G0258700, ORGLA02G0259300, ORGLA02G0259500, ORGLA02G0259900, ORGLA02G0260000, ORGLA02G0260100, ORGLA02G0260400, ORGLA02G0260600, ORGLA02G0260700, ORGLA02G0260900, ORGLA02G0261100, ORGLA02G0261300, ORGLA02G0261800, ORGLA02G0262200, ORGLA02G0262500,
ORGLA02G0262900, ORGLA02G0263000, ORGLA02G0263100, ORGLA02G0263200, ORGLA02G0263400, ORGLA02G0263500, ORGLA02G0263600, ORGLA02G0263800, ORGLA02G0263900, ORGLA02G0264000, ORGLA02G0264200, ORGLA02G0264300, ORGLA02G0264400, ORGLA02G0264500, ORGLA02G0264800, ORGLA02G0265400, ORGLA02G0265500, ORGLA02G0265900, ORGLA02G0266200, ORGLA02G0266300, ORGLA02G0266600, ORGLA02G0267000, ORGLA02G0267200, ORGLA02G0267300, ORGLA02G0267400,
ORGLA02G0267500, ORGLA02G0267600, ORGLA02G0267700, ORGLA02G0267900, ORGLA02G0268100, ORGLA02G0268200, ORGLA02G0268300, ORGLA02G0268600, ORGLA02G0268700, ORGLA02G0268900, ORGLA02G0269100, ORGLA02G0269200, ORGLA02G0269600, ORGLA02G0269700, ORGLA02G0269800, ORGLA02G0269900, ORGLA02G0270000, ORGLA02G0270100, ORGLA02G0270400, ORGLA02G0270700, ORGLA02G0270800, ORGLA02G0271100, ORGLA02G0271400, ORGLA02G0271700, ORGLA02G0271800,
ORGLA02G0272100, ORGLA02G0272200, ORGLA02G0272300, ORGLA02G0272400, ORGLA02G0272500, ORGLA02G0272600, ORGLA02G0272700, ORGLA02G0272800, ORGLA02G0273100, ORGLA02G0273400, ORGLA02G0273500, ORGLA02G0273600, ORGLA02G0273700, ORGLA02G0274000, ORGLA02G0274100, ORGLA02G0274200, ORGLA02G0274300, ORGLA02G0274500, ORGLA02G0274600, ORGLA02G0274900, ORGLA02G0275000, ORGLA02G0275300, ORGLA02G0275400, ORGLA02G0275600, ORGLA02G0275800,
ORGLA02G0276000, ORGLA02G0276100, ORGLA02G0277000, ORGLA02G0277200, ORGLA02G0277300, ORGLA02G0277400, ORGLA02G0277600, ORGLA02G0278100, ORGLA02G0278200, ORGLA02G0278400, ORGLA02G0278500, ORGLA02G0278700, ORGLA02G0279000, ORGLA02G0279200, ORGLA02G0279600, ORGLA02G0279800, ORGLA02G0280100, ORGLA02G0280200, ORGLA02G0280600, ORGLA02G0280800, ORGLA02G0281000, ORGLA02G0281100, ORGLA02G0281200, ORGLA02G0281300, ORGLA02G0281600,
ORGLA02G0281800, ORGLA02G0282000, ORGLA02G0282100, ORGLA02G0282200, ORGLA02G0282500, ORGLA02G0282800, ORGLA02G0283000, ORGLA02G0283300, ORGLA02G0283500, ORGLA02G0283700, ORGLA02G0284000, ORGLA02G0284200, ORGLA02G0284300, ORGLA02G0284400, ORGLA02G0284600, ORGLA02G0284700, ORGLA02G0284900, ORGLA02G0285000, ORGLA02G0285200, ORGLA02G0285300, ORGLA02G0285500, ORGLA02G0285600, ORGLA02G0285800, ORGLA02G0286000, ORGLA02G0286600,
ORGLA02G0286800, ORGLA02G0286900, ORGLA02G0287000, ORGLA02G0287200, ORGLA02G0287300, ORGLA02G0287500, ORGLA02G0287700, ORGLA02G0287800, ORGLA02G0288200, ORGLA02G0288300, ORGLA02G0288400, ORGLA02G0288500, ORGLA02G0288600, ORGLA02G0288700, ORGLA02G0288800, ORGLA02G0288900, ORGLA02G0289100, ORGLA02G0289200, ORGLA02G0289300, ORGLA02G0289400, ORGLA02G0289600, ORGLA02G0289800, ORGLA02G0289900, ORGLA02G0290200, ORGLA02G0290300,
ORGLA02G0290700, ORGLA02G0290800, ORGLA02G0290900, ORGLA02G0291000, ORGLA02G0291300, ORGLA02G0291600, ORGLA02G0291700, ORGLA02G0291900, ORGLA02G0292100, ORGLA02G0292300, ORGLA02G0292400, ORGLA02G0292500, ORGLA02G0292700, ORGLA02G0292800, ORGLA02G0292900, ORGLA02G0293100, ORGLA02G0293300, ORGLA02G0293500, ORGLA02G0293700, ORGLA02G0293800, ORGLA02G0293900, ORGLA02G0294100, ORGLA02G0294300, ORGLA02G0294500, ORGLA02G0295000,
ORGLA02G0295100, ORGLA02G0295300, ORGLA02G0295400, ORGLA02G0295700, ORGLA02G0296100, ORGLA02G0296300, ORGLA02G0296700, ORGLA02G0296900, ORGLA02G0297000, ORGLA02G0297300, ORGLA02G0297400, ORGLA02G0297600, ORGLA02G0297800, ORGLA02G0297900, ORGLA02G0298100, ORGLA02G0298200, ORGLA02G0298900, ORGLA02G0299000, ORGLA02G0299100, ORGLA02G0299400, ORGLA02G0299600, ORGLA02G0299700, ORGLA02G0299900, ORGLA02G0300000, ORGLA02G0300200,
ORGLA02G0300300, ORGLA02G0300400, ORGLA02G0300600, ORGLA02G0300900, ORGLA02G0301300, ORGLA02G0301400, ORGLA02G0301500, ORGLA02G0301600, ORGLA02G0301700, ORGLA02G0301800, ORGLA02G0301900, ORGLA02G0302000, ORGLA02G0302100, ORGLA02G0302400, ORGLA02G0302500, ORGLA02G0302800, ORGLA02G0303400, ORGLA02G0303500, ORGLA02G0303900, ORGLA02G0304700, ORGLA02G0304800, ORGLA02G0304900, ORGLA02G0305100, ORGLA02G0305200, ORGLA02G0305300,
ORGLA02G0305400, ORGLA02G0305500, ORGLA02G0305700, ORGLA02G0305800, ORGLA02G0306000, ORGLA02G0306100, ORGLA02G0306200, ORGLA02G0306300, ORGLA02G0306400, ORGLA02G0306500, ORGLA02G0306800, ORGLA02G0306900, ORGLA02G0307000, ORGLA02G0307100, ORGLA02G0307300, ORGLA02G0307500, ORGLA02G0307600, ORGLA02G0307800, ORGLA02G0308200, ORGLA02G0308300, ORGLA02G0308400, ORGLA02G0308500, ORGLA02G0308600, ORGLA02G0308700, ORGLA02G0308900,
ORGLA02G0309100, ORGLA02G0309200, ORGLA02G0309400, ORGLA02G0309600, ORGLA02G0309700, ORGLA02G0309900, ORGLA02G0310000, ORGLA02G0310100, ORGLA02G0310300, ORGLA02G0310400, ORGLA02G0310500, ORGLA02G0310600, ORGLA02G0311000, ORGLA02G0311100, ORGLA02G0311200, ORGLA02G0311300, ORGLA02G0311500, ORGLA02G0311600, ORGLA02G0311700, ORGLA02G0311800, ORGLA02G0311900, ORGLA02G0312000, ORGLA02G0312100, ORGLA02G0312200, ORGLA02G0312300,
ORGLA02G0312400, ORGLA02G0312500, ORGLA02G0312700, ORGLA02G0312800, ORGLA02G0312900, ORGLA02G0313200, ORGLA02G0313500, ORGLA02G0313900, ORGLA02G0314000, ORGLA02G0314200, ORGLA02G0314400, ORGLA02G0314500, ORGLA02G0314800, ORGLA02G0314900, ORGLA02G0315100, ORGLA02G0315200, ORGLA02G0315500, ORGLA02G0315600, ORGLA02G0315700, ORGLA02G0315800, ORGLA02G0316000, ORGLA02G0316200, ORGLA02G0316300, ORGLA02G0316600, ORGLA02G0316700,
ORGLA02G0317100, ORGLA02G0317200, ORGLA02G0317300, ORGLA02G0317500, ORGLA02G0317600, ORGLA02G0317700, ORGLA02G0317900, ORGLA02G0318200, ORGLA02G0318500, ORGLA02G0319100, ORGLA02G0319300, ORGLA02G0319400, ORGLA02G0319700, ORGLA02G0319800, ORGLA02G0319900, ORGLA02G0320000, ORGLA02G0320200, ORGLA02G0320600, ORGLA02G0320900, ORGLA02G0321300, ORGLA02G0321400, ORGLA02G0321500, ORGLA02G0321600, ORGLA02G0321800, ORGLA02G0322000,
ORGLA02G0322100, ORGLA02G0322400, ORGLA02G0322600, ORGLA02G0322800, ORGLA02G0322900, ORGLA02G0323000, ORGLA02G0323200, ORGLA02G0323300, ORGLA02G0323400, ORGLA02G0323500, ORGLA02G0323700, ORGLA02G0323800, ORGLA02G0323900, ORGLA02G0324100, ORGLA02G0324200, ORGLA02G0324300, ORGLA02G0324400, ORGLA02G0324800, ORGLA02G0324900, ORGLA02G0325000, ORGLA02G0325100, ORGLA02G0325200, ORGLA02G0325400, ORGLA02G0325500, ORGLA02G0325600,
ORGLA02G0325700, ORGLA02G0326200, ORGLA02G0326300, ORGLA02G0326400, ORGLA02G0326500, ORGLA02G0326600, ORGLA02G0326700, ORGLA02G0327200, ORGLA02G0327500, ORGLA02G0327600, ORGLA02G0327800, ORGLA02G0327900, ORGLA02G0328000, ORGLA02G0328300, ORGLA02G0328600, ORGLA02G0328700, ORGLA02G0328800, ORGLA02G0329000, ORGLA02G0329100, ORGLA02G0329200, ORGLA02G0329400, ORGLA02G0329600, ORGLA02G0329700, ORGLA02G0329800, ORGLA02G0329900,
ORGLA02G0330100, ORGLA02G0330300, ORGLA02G0330400, ORGLA02G0330700, ORGLA02G0330900, ORGLA02G0331000, ORGLA02G0331200, ORGLA02G0331400, ORGLA02G0331600, ORGLA02G0332200, ORGLA02G0332300, ORGLA02G0332500, ORGLA02G0332600, ORGLA02G0332900, ORGLA02G0333000, ORGLA02G0333300, ORGLA02G0333700, ORGLA02G0333800, ORGLA02G0333900, ORGLA02G0334000, ORGLA02G0334100, ORGLA02G0334200, ORGLA02G0334300, ORGLA02G0334500, ORGLA02G0334700,
ORGLA02G0334900, ORGLA02G0335000, ORGLA02G0335100, ORGLA02G0335700, ORGLA02G0335800, ORGLA02G0336000, ORGLA02G0336100, ORGLA02G0336300, ORGLA02G0336400, ORGLA02G0336500, ORGLA02G0336600, ORGLA02G0336700, ORGLA02G0337100, ORGLA02G0337300, ORGLA02G0337500, ORGLA02G0337600, ORGLA02G0337700, ORGLA02G0340300, ORGLA02G0340400, ORGLA02G0340700, ORGLA02G0340800, ORGLA02G0340900, ORGLA02G0341000, ORGLA02G0341200, ORGLA02G0341300,
ORGLA02G0341400, ORGLA02G0341500, ORGLA02G0341600, ORGLA02G0342000, ORGLA02G0342500, ORGLA02G0342800, ORGLA02G0343100, ORGLA02G0343300, ORGLA02G0343400, ORGLA02G0343500, ORGLA02G0343900, ORGLA02G0344100, ORGLA02G0344200, ORGLA02G0344500, ORGLA02G0344900, ORGLA02G0345000, ORGLA02G0345100, ORGLA02G0345400, ORGLA02G0345900, ORGLA02G0346200, ORGLA02G0346300, ORGLA02G0347500, ORGLA02G0347600, ORGLA02G0347800, ORGLA02G0347900,
ORGLA02G0348200, ORGLA02G0348300, ORGLA02G0348500, ORGLA02G0348600, ORGLA02G0348700, ORGLA02G0349000, ORGLA02G0349800, ORGLA02G0350200, ORGLA02G0350600, ORGLA02G0350900, ORGLA02G0351200, ORGLA02G0351500, ORGLA02G0351600, ORGLA02G0351700, ORGLA02G0351900, ORGLA02G0352700, ORGLA02G0352800, ORGLA02G0353000, ORGLA02G0353100, ORGLA02G0353200, ORGLA02G0353300, ORGLA02G0353400, ORGLA02G0353700, ORGLA02G0353900, ORGLA02G0354000,
ORGLA02G0354100, ORGLA02G0354300, ORGLA02G0354400, ORGLA02G0354700, ORGLA02G0355000, ORGLA02G0355300, ORGLA02G0355600, ORGLA02G0355800, ORGLA02G0356000, ORGLA02G0356400, ORGLA02G0356500, ORGLA02G0356700, ORGLA02G0356800, ORGLA02G0357500, ORGLA02G0357700, ORGLA02G0358600, ORGLA02G0358900, ORGLA02G0359000, ORGLA02G0359300, ORGLA02G0359400, ORGLA02G0359700, ORGLA02G0359900, ORGLA02G0360000, ORGLA02G0360300, ORGLA02G0360400,
ORGLA02G0360500, ORGLA02G0360600, ORGLA02G0360900, ORGLA03G0000200, ORGLA03G0000500, ORGLA03G0000600, ORGLA03G0000800, ORGLA03G0001300, ORGLA03G0001600, ORGLA03G0002000, ORGLA03G0002100, ORGLA03G0002200, ORGLA03G0002400, ORGLA03G0002500, ORGLA03G0002700, ORGLA03G0002800, ORGLA03G0003100, ORGLA03G0003400, ORGLA03G0003600, ORGLA03G0003700, ORGLA03G0003900, ORGLA03G0004100, ORGLA03G0004200, ORGLA03G0004300, ORGLA03G0004500,
ORGLA03G0004600, ORGLA03G0004700, ORGLA03G0004800, ORGLA03G0005000, ORGLA03G0005400, ORGLA03G0005900, ORGLA03G0006000, ORGLA03G0006200, ORGLA03G0006400, ORGLA03G0006600, ORGLA03G0006700, ORGLA03G0006800, ORGLA03G0007200, ORGLA03G0007300, ORGLA03G0007400, ORGLA03G0007600, ORGLA03G0008000, ORGLA03G0008100, ORGLA03G0008200, ORGLA03G0008300, ORGLA03G0008500, ORGLA03G0008600, ORGLA03G0008700, ORGLA03G0008900, ORGLA03G0009000,
ORGLA03G0009100, ORGLA03G0009200, ORGLA03G0009300, ORGLA03G0009400, ORGLA03G0009500, ORGLA03G0009600, ORGLA03G0009700, ORGLA03G0009800, ORGLA03G0009900, ORGLA03G0010000, ORGLA03G0010400, ORGLA03G0010500, ORGLA03G0010700, ORGLA03G0010800, ORGLA03G0010900, ORGLA03G0011000, ORGLA03G0011200, ORGLA03G0011400, ORGLA03G0011600, ORGLA03G0011700, ORGLA03G0011900, ORGLA03G0012100, ORGLA03G0012200, ORGLA03G0012400, ORGLA03G0012500,
ORGLA03G0012600, ORGLA03G0012700, ORGLA03G0013100, ORGLA03G0013200, ORGLA03G0013600, ORGLA03G0013900, ORGLA03G0014100, ORGLA03G0014200, ORGLA03G0014300, ORGLA03G0014500, ORGLA03G0014600, ORGLA03G0014700, ORGLA03G0014800, ORGLA03G0014900, ORGLA03G0015000, ORGLA03G0015200, ORGLA03G0015400, ORGLA03G0015600, ORGLA03G0015700, ORGLA03G0015800, ORGLA03G0015900, ORGLA03G0016000, ORGLA03G0016100, ORGLA03G0016600, ORGLA03G0016700,
ORGLA03G0017300, ORGLA03G0017400, ORGLA03G0017500, ORGLA03G0017700, ORGLA03G0017800, ORGLA03G0017900, ORGLA03G0018000, ORGLA03G0018100, ORGLA03G0018200, ORGLA03G0018300, ORGLA03G0018400, ORGLA03G0018900, ORGLA03G0019100, ORGLA03G0019200, ORGLA03G0019300, ORGLA03G0019400, ORGLA03G0019600, ORGLA03G0019700, ORGLA03G0019800, ORGLA03G0020000, ORGLA03G0020200, ORGLA03G0020400, ORGLA03G0020900, ORGLA03G0021000, ORGLA03G0021300,
ORGLA03G0021600, ORGLA03G0021900, ORGLA03G0022300, ORGLA03G0022600, ORGLA03G0022700, ORGLA03G0022800, ORGLA03G0022900, ORGLA03G0023000, ORGLA03G0023100, ORGLA03G0023200, ORGLA03G0024200, ORGLA03G0024300, ORGLA03G0024500, ORGLA03G0024600, ORGLA03G0024700, ORGLA03G0025000, ORGLA03G0025100, ORGLA03G0025800, ORGLA03G0025900, ORGLA03G0026100, ORGLA03G0026300, ORGLA03G0026400, ORGLA03G0026500, ORGLA03G0026700, ORGLA03G0026900,
ORGLA03G0027000, ORGLA03G0027100, ORGLA03G0027300, ORGLA03G0027400, ORGLA03G0027500, ORGLA03G0027700, ORGLA03G0027800, ORGLA03G0028300, ORGLA03G0028400, ORGLA03G0028600, ORGLA03G0028700, ORGLA03G0028900, ORGLA03G0029800, ORGLA03G0029900, ORGLA03G0030000, ORGLA03G0030100, ORGLA03G0030200, ORGLA03G0030400, ORGLA03G0030600, ORGLA03G0030800, ORGLA03G0031000, ORGLA03G0031100, ORGLA03G0031400, ORGLA03G0031800, ORGLA03G0032300,
ORGLA03G0032500, ORGLA03G0032900, ORGLA03G0033100, ORGLA03G0033200, ORGLA03G0033300, ORGLA03G0033400, ORGLA03G0034000, ORGLA03G0034100, ORGLA03G0034200, ORGLA03G0034400, ORGLA03G0034500, ORGLA03G0035100, ORGLA03G0035300, ORGLA03G0035400, ORGLA03G0035500, ORGLA03G0035600, ORGLA03G0035700, ORGLA03G0036000, ORGLA03G0036200, ORGLA03G0036400, ORGLA03G0036500, ORGLA03G0036600, ORGLA03G0036800, ORGLA03G0036900, ORGLA03G0037200,
ORGLA03G0037300, ORGLA03G0037400, ORGLA03G0037500, ORGLA03G0037800, ORGLA03G0037900, ORGLA03G0038100, ORGLA03G0038300, ORGLA03G0038400, ORGLA03G0038500, ORGLA03G0038600, ORGLA03G0039100, ORGLA03G0039300, ORGLA03G0039400, ORGLA03G0040200, ORGLA03G0040400, ORGLA03G0040500, ORGLA03G0040600, ORGLA03G0040700, ORGLA03G0040800, ORGLA03G0040900, ORGLA03G0041000, ORGLA03G0041100, ORGLA03G0041200, ORGLA03G0041300, ORGLA03G0041400,
ORGLA03G0041500, ORGLA03G0041600, ORGLA03G0042000, ORGLA03G0042100, ORGLA03G0042200, ORGLA03G0042300, ORGLA03G0042700, ORGLA03G0043200, ORGLA03G0043300, ORGLA03G0043500, ORGLA03G0043600, ORGLA03G0043700, ORGLA03G0043800, ORGLA03G0044100, ORGLA03G0044200, ORGLA03G0044300, ORGLA03G0044500, ORGLA03G0044600, ORGLA03G0044800, ORGLA03G0045100, ORGLA03G0045600, ORGLA03G0045700, ORGLA03G0045800, ORGLA03G0045900, ORGLA03G0046000,
ORGLA03G0046200, ORGLA03G0046300, ORGLA03G0046500, ORGLA03G0046600, ORGLA03G0046700, ORGLA03G0046800, ORGLA03G0046900, ORGLA03G0047000, ORGLA03G0047100, ORGLA03G0047200, ORGLA03G0047300, ORGLA03G0047400, ORGLA03G0047500, ORGLA03G0047800, ORGLA03G0048000, ORGLA03G0048100, ORGLA03G0048300, ORGLA03G0048400, ORGLA03G0048500, ORGLA03G0048900, ORGLA03G0049200, ORGLA03G0049300, ORGLA03G0049400, ORGLA03G0049500, ORGLA03G0049600,
ORGLA03G0049700, ORGLA03G0049800, ORGLA03G0050100, ORGLA03G0050200, ORGLA03G0050500, ORGLA03G0050600, ORGLA03G0050800, ORGLA03G0051300, ORGLA03G0051400, ORGLA03G0051500, ORGLA03G0051600, ORGLA03G0051700, ORGLA03G0052000, ORGLA03G0052100, ORGLA03G0052200, ORGLA03G0052300, ORGLA03G0052600, ORGLA03G0052700, ORGLA03G0052800, ORGLA03G0052900, ORGLA03G0053000, ORGLA03G0053100, ORGLA03G0053300, ORGLA03G0053400, ORGLA03G0053600,
ORGLA03G0053700, ORGLA03G0053800, ORGLA03G0053900, ORGLA03G0054100, ORGLA03G0054500, ORGLA03G0054800, ORGLA03G0055100, ORGLA03G0055200, ORGLA03G0055300, ORGLA03G0055500, ORGLA03G0055700, ORGLA03G0055800, ORGLA03G0055900, ORGLA03G0056000, ORGLA03G0056300, ORGLA03G0056400, ORGLA03G0056600, ORGLA03G0057100, ORGLA03G0057300, ORGLA03G0057400, ORGLA03G0057700, ORGLA03G0057800, ORGLA03G0058000, ORGLA03G0058300, ORGLA03G0058700,
ORGLA03G0058800, ORGLA03G0058900, ORGLA03G0059800, ORGLA03G0059900, ORGLA03G0060100, ORGLA03G0060200, ORGLA03G0060300, ORGLA03G0060400, ORGLA03G0060500, ORGLA03G0060600, ORGLA03G0060700, ORGLA03G0060900, ORGLA03G0061000, ORGLA03G0061100, ORGLA03G0061300, ORGLA03G0061400, ORGLA03G0061500, ORGLA03G0061600, ORGLA03G0061700, ORGLA03G0061900, ORGLA03G0062000, ORGLA03G0062100, ORGLA03G0062300, ORGLA03G0062400, ORGLA03G0062500,
ORGLA03G0062700, ORGLA03G0062900, ORGLA03G0063300, ORGLA03G0063500, ORGLA03G0063600, ORGLA03G0063700, ORGLA03G0063800, ORGLA03G0064100, ORGLA03G0064200, ORGLA03G0064300, ORGLA03G0064400, ORGLA03G0064500, ORGLA03G0064800, ORGLA03G0064900, ORGLA03G0065100, ORGLA03G0065300, ORGLA03G0065400, ORGLA03G0065800, ORGLA03G0065900, ORGLA03G0066000, ORGLA03G0066200, ORGLA03G0066300, ORGLA03G0066500, ORGLA03G0066600, ORGLA03G0066700,
ORGLA03G0066800, ORGLA03G0067100, ORGLA03G0067300, ORGLA03G0067900, ORGLA03G0068000, ORGLA03G0068100, ORGLA03G0068200, ORGLA03G0068400, ORGLA03G0068500, ORGLA03G0068700, ORGLA03G0068800, ORGLA03G0069100, ORGLA03G0069200, ORGLA03G0069300, ORGLA03G0069500, ORGLA03G0069600, ORGLA03G0069700, ORGLA03G0069800, ORGLA03G0070100, ORGLA03G0070300, ORGLA03G0070400, ORGLA03G0070600, ORGLA03G0070800, ORGLA03G0070900, ORGLA03G0071000,
ORGLA03G0071100, ORGLA03G0071200, ORGLA03G0071400, ORGLA03G0071500, ORGLA03G0071900, ORGLA03G0072000, ORGLA03G0072100, ORGLA03G0072300, ORGLA03G0072500, ORGLA03G0072700, ORGLA03G0072800, ORGLA03G0072900, ORGLA03G0073100, ORGLA03G0073200, ORGLA03G0073500, ORGLA03G0073600, ORGLA03G0073700, ORGLA03G0073800, ORGLA03G0074000, ORGLA03G0074200, ORGLA03G0074400, ORGLA03G0074600, ORGLA03G0074700, ORGLA03G0075000, ORGLA03G0075100,
ORGLA03G0075200, ORGLA03G0075300, ORGLA03G0075600, ORGLA03G0075700, ORGLA03G0075800, ORGLA03G0075900, ORGLA03G0076000, ORGLA03G0076100, ORGLA03G0076200, ORGLA03G0076500, ORGLA03G0076600, ORGLA03G0076800, ORGLA03G0076900, ORGLA03G0077000, ORGLA03G0077200, ORGLA03G0077400, ORGLA03G0077500, ORGLA03G0077600, ORGLA03G0077700, ORGLA03G0077900, ORGLA03G0078300, ORGLA03G0078400, ORGLA03G0078500, ORGLA03G0078600, ORGLA03G0079000,
ORGLA03G0079100, ORGLA03G0079300, ORGLA03G0079500, ORGLA03G0079700, ORGLA03G0079900, ORGLA03G0080100, ORGLA03G0080200, ORGLA03G0080300, ORGLA03G0080400, ORGLA03G0080500, ORGLA03G0080600, ORGLA03G0080800, ORGLA03G0081000, ORGLA03G0081100, ORGLA03G0081200, ORGLA03G0081400, ORGLA03G0081500, ORGLA03G0081600, ORGLA03G0081800, ORGLA03G0081900, ORGLA03G0082100, ORGLA03G0082200, ORGLA03G0082400, ORGLA03G0082800, ORGLA03G0083400,
ORGLA03G0083600, ORGLA03G0083800, ORGLA03G0083900, ORGLA03G0084100, ORGLA03G0084200, ORGLA03G0084700, ORGLA03G0084800, ORGLA03G0085100, ORGLA03G0085200, ORGLA03G0086000, ORGLA03G0086100, ORGLA03G0086400, ORGLA03G0086600, ORGLA03G0086700, ORGLA03G0086800, ORGLA03G0086900, ORGLA03G0087000, ORGLA03G0087100, ORGLA03G0087200, ORGLA03G0087300, ORGLA03G0087400, ORGLA03G0087700, ORGLA03G0087800, ORGLA03G0087900, ORGLA03G0088200,
ORGLA03G0088400, ORGLA03G0088500, ORGLA03G0088600, ORGLA03G0088700, ORGLA03G0088800, ORGLA03G0088900, ORGLA03G0089100, ORGLA03G0089500, ORGLA03G0089600, ORGLA03G0090100, ORGLA03G0090200, ORGLA03G0090300, ORGLA03G0090400, ORGLA03G0090900, ORGLA03G0091100, ORGLA03G0091200, ORGLA03G0091300, ORGLA03G0091400, ORGLA03G0091700, ORGLA03G0091900, ORGLA03G0092000, ORGLA03G0092400, ORGLA03G0092500, ORGLA03G0092600, ORGLA03G0092700,
ORGLA03G0092800, ORGLA03G0093400, ORGLA03G0093500, ORGLA03G0093600, ORGLA03G0093800, ORGLA03G0093900, ORGLA03G0094000, ORGLA03G0094100, ORGLA03G0094200, ORGLA03G0094300, ORGLA03G0094800, ORGLA03G0094900, ORGLA03G0095100, ORGLA03G0095200, ORGLA03G0095300, ORGLA03G0095500, ORGLA03G0095900, ORGLA03G0096000, ORGLA03G0096200, ORGLA03G0096300, ORGLA03G0096400, ORGLA03G0096500, ORGLA03G0096600, ORGLA03G0096700, ORGLA03G0096800,
ORGLA03G0097200, ORGLA03G0097300, ORGLA03G0097600, ORGLA03G0097700, ORGLA03G0097800, ORGLA03G0098300, ORGLA03G0098500, ORGLA03G0098600, ORGLA03G0098800, ORGLA03G0099100, ORGLA03G0099300, ORGLA03G0099400, ORGLA03G0099500, ORGLA03G0099700, ORGLA03G0099800, ORGLA03G0100000, ORGLA03G0100200, ORGLA03G0100300, ORGLA03G0100400, ORGLA03G0100500, ORGLA03G0101300, ORGLA03G0101900, ORGLA03G0102200, ORGLA03G0102300, ORGLA03G0102400,
ORGLA03G0102700, ORGLA03G0102800, ORGLA03G0102900, ORGLA03G0103800, ORGLA03G0103900, ORGLA03G0104000, ORGLA03G0104200, ORGLA03G0104300, ORGLA03G0104400, ORGLA03G0104500, ORGLA03G0104700, ORGLA03G0104800, ORGLA03G0104900, ORGLA03G0105200, ORGLA03G0105300, ORGLA03G0105400, ORGLA03G0105500, ORGLA03G0105600, ORGLA03G0106100, ORGLA03G0106400, ORGLA03G0106700, ORGLA03G0106900, ORGLA03G0107200, ORGLA03G0107300, ORGLA03G0107600,
ORGLA03G0107700, ORGLA03G0107800, ORGLA03G0108000, ORGLA03G0108100, ORGLA03G0108300, ORGLA03G0108400, ORGLA03G0108600, ORGLA03G0108700, ORGLA03G0109000, ORGLA03G0109100, ORGLA03G0109300, ORGLA03G0109600, ORGLA03G0109700, ORGLA03G0109800, ORGLA03G0109900, ORGLA03G0110000, ORGLA03G0110100, ORGLA03G0110200, ORGLA03G0110400, ORGLA03G0110500, ORGLA03G0110700, ORGLA03G0110800, ORGLA03G0111000, ORGLA03G0111200, ORGLA03G0111300,
ORGLA03G0111500, ORGLA03G0111600, ORGLA03G0111800, ORGLA03G0111900, ORGLA03G0112200, ORGLA03G0112400, ORGLA03G0112500, ORGLA03G0112600, ORGLA03G0112800, ORGLA03G0113000, ORGLA03G0113100, ORGLA03G0113200, ORGLA03G0113400, ORGLA03G0113500, ORGLA03G0113900, ORGLA03G0114500, ORGLA03G0114700, ORGLA03G0114900, ORGLA03G0115300, ORGLA03G0115400, ORGLA03G0115500, ORGLA03G0115600, ORGLA03G0115800, ORGLA03G0116100, ORGLA03G0116200,
ORGLA03G0116300, ORGLA03G0116400, ORGLA03G0116800, ORGLA03G0117300, ORGLA03G0117400, ORGLA03G0117600, ORGLA03G0117700, ORGLA03G0118100, ORGLA03G0118700, ORGLA03G0118800, ORGLA03G0119000, ORGLA03G0119100, ORGLA03G0119200, ORGLA03G0119500, ORGLA03G0119800, ORGLA03G0120000, ORGLA03G0120100, ORGLA03G0120200, ORGLA03G0120300, ORGLA03G0120900, ORGLA03G0121100, ORGLA03G0121200, ORGLA03G0121300, ORGLA03G0121400, ORGLA03G0121500,
ORGLA03G0121600, ORGLA03G0121700, ORGLA03G0122100, ORGLA03G0122600, ORGLA03G0122700, ORGLA03G0122800, ORGLA03G0122900, ORGLA03G0123000, ORGLA03G0123100, ORGLA03G0123200, ORGLA03G0123400, ORGLA03G0123500, ORGLA03G0123700, ORGLA03G0124200, ORGLA03G0124600, ORGLA03G0124700, ORGLA03G0124900, ORGLA03G0125200, ORGLA03G0125300, ORGLA03G0125700, ORGLA03G0125800, ORGLA03G0126100, ORGLA03G0126200, ORGLA03G0126500, ORGLA03G0126700,
ORGLA03G0127000, ORGLA03G0127200, ORGLA03G0127300, ORGLA03G0127600, ORGLA03G0127700, ORGLA03G0128100, ORGLA03G0128200, ORGLA03G0128500, ORGLA03G0128600, ORGLA03G0129000, ORGLA03G0129200, ORGLA03G0129400, ORGLA03G0129500, ORGLA03G0129900, ORGLA03G0130000, ORGLA03G0130400, ORGLA03G0130600, ORGLA03G0130800, ORGLA03G0130900, ORGLA03G0131100, ORGLA03G0131200, ORGLA03G0131300, ORGLA03G0131400, ORGLA03G0131500, ORGLA03G0131900,
ORGLA03G0132100, ORGLA03G0132200, ORGLA03G0132400, ORGLA03G0132500, ORGLA03G0132700, ORGLA03G0132800, ORGLA03G0132900, ORGLA03G0133000, ORGLA03G0133100, ORGLA03G0133200, ORGLA03G0133300, ORGLA03G0133400, ORGLA03G0133500, ORGLA03G0133600, ORGLA03G0133800, ORGLA03G0133900, ORGLA03G0134000, ORGLA03G0134100, ORGLA03G0134200, ORGLA03G0134300, ORGLA03G0134400, ORGLA03G0134500, ORGLA03G0134600, ORGLA03G0134700, ORGLA03G0134900,
ORGLA03G0135000, ORGLA03G0135100, ORGLA03G0135300, ORGLA03G0135400, ORGLA03G0135700, ORGLA03G0135800, ORGLA03G0136300, ORGLA03G0136400, ORGLA03G0136500, ORGLA03G0136600, ORGLA03G0136700, ORGLA03G0136800, ORGLA03G0136900, ORGLA03G0137100, ORGLA03G0137200, ORGLA03G0137300, ORGLA03G0137600, ORGLA03G0137700, ORGLA03G0137800, ORGLA03G0137900, ORGLA03G0138200, ORGLA03G0138300, ORGLA03G0138400, ORGLA03G0138600, ORGLA03G0138700,
ORGLA03G0138800, ORGLA03G0139700, ORGLA03G0139800, ORGLA03G0140000, ORGLA03G0140100, ORGLA03G0140200, ORGLA03G0140400, ORGLA03G0140900, ORGLA03G0141100, ORGLA03G0141300, ORGLA03G0141400, ORGLA03G0141800, ORGLA03G0142000, ORGLA03G0142100, ORGLA03G0142200, ORGLA03G0142300, ORGLA03G0142800, ORGLA03G0142900, ORGLA03G0143000, ORGLA03G0143200, ORGLA03G0143300, ORGLA03G0143400, ORGLA03G0143600, ORGLA03G0143700, ORGLA03G0144000,
ORGLA03G0144200, ORGLA03G0144300, ORGLA03G0144700, ORGLA03G0144800, ORGLA03G0144900, ORGLA03G0145000, ORGLA03G0145100, ORGLA03G0145700, ORGLA03G0146000, ORGLA03G0146200, ORGLA03G0146500, ORGLA03G0146600, ORGLA03G0146700, ORGLA03G0147000, ORGLA03G0147200, ORGLA03G0147500, ORGLA03G0147800, ORGLA03G0148100, ORGLA03G0148500, ORGLA03G0148600, ORGLA03G0148700, ORGLA03G0148800, ORGLA03G0148900, ORGLA03G0150000, ORGLA03G0150100,
ORGLA03G0150300, ORGLA03G0150400, ORGLA03G0150500, ORGLA03G0151000, ORGLA03G0151100, ORGLA03G0151500, ORGLA03G0152100, ORGLA03G0152300, ORGLA03G0152400, ORGLA03G0152500, ORGLA03G0152600, ORGLA03G0152700, ORGLA03G0152800, ORGLA03G0153100, ORGLA03G0153200, ORGLA03G0153300, ORGLA03G0153400, ORGLA03G0153700, ORGLA03G0153800, ORGLA03G0154100, ORGLA03G0154200, ORGLA03G0154400, ORGLA03G0155100, ORGLA03G0155200, ORGLA03G0155300
